Carbohydrate-active enzymes of one genome, by CAZy family (locus or protein name [GenBank protein]).
Glycoside Hydrolases (GH) in 40 proteins; GlycosylTransferases (GT) in 41 proteins; Polysaccharide Lyases (PL) in 3 proteins; Carbohydrate Esterases (CE) in 8 proteins; Auxiliary Activitys (AA) in 1 proteins; Carbohydrate-Binding Modules (CBM) in 16 proteins

GH1
  F0M21_06235 (LacG) [QEO30232.1]
  F0M21_01810 [QEO29439.1]
  F0M21_18660 (AscB) [QEO32527.1]
  F0M21_18440 [QEO32486.1]
  F0M21_09910 [QEO30926.1]
GH3
  F0M21_01065 [QEO29305.1]
GH4
  F0M21_13985 [QEO31677.1]
  F0M21_18365 [QEO32472.1]
  F0M21_04235 [QEO29880.1]
GH5+CBM3
  F0M21_09250 [QEO30804.1]
GH11
  F0M21_17355 (XynA) [QEO32285.1]
GH13
  F0M21_01565 [QEO29392.1]
  F0M21_14555 [QEO31758.1]
  F0M21_04055 (TreC) [QEO29845.1]
GH13+CBM26
  F0M21_01655 [QEO29410.1]
GH16
  F0M21_18580 [QEO32513.1]
GH23
  F0M21_05915 [QEO30173.1]
  F0M21_09655 [QEO30879.1]
GH26
  F0M21_18455 [QEO32489.1]
GH30
  F0M21_09270 [QEO30808.1]
  F0M21_09900 [QEO30924.1]
GH32
  F0M21_18120 [QEO32429.1]
  F0M21_16355 [QEO32096.1]
  F0M21_19325 [QEO32644.1]
GH43
  F0M21_18680 [QEO32530.1]
  F0M21_13285 [QEO31546.1]
GH43+CBM6
  F0M21_09275 [QEO30809.1]
GH43+CBM91
  F0M21_08880 [QEO30734.1]
GH46
  F0M21_15265 [QEO31893.1]
GH51
  F0M21_13240 [QEO31538.1]
  F0M21_13135 [QEO31518.1]
GH53
  F0M21_06205 [QEO30226.1]
GH68
  F0M21_19320 [QEO32643.1]
GH73
  F0M21_16900 [QEO32203.1]
  F0M21_14470 [QEO31745.1]
GH126
  F0M21_02260 [QEO29527.1]
GH171
  F0M21_01060 [QEO29304.1]
GHnc
  F0M21_04250 [QEO29883.1]
GT1
  F0M21_03110 [QEO29672.1]
  F0M21_06300 [QEO32745.1]
  F0M21_09810 [QEO30908.1]
GT2
  F0M21_16925 [QEO32208.1]
  F0M21_06655 [QEO30311.1]
  F0M21_18060 [QEO32418.1]
  F0M21_16260 [QEO32079.1]
  F0M21_16235 [QEO32074.1]
  F0M21_02275 [QEO29530.1]
  F0M21_16880 [QEO32199.1]
  F0M21_06525 [QEO30285.1]
  F0M21_16245 [QEO32076.1]
  F0M21_03875 [QEO29811.1]
  F0M21_16800 [QEO32183.1]
  F0M21_04405 [QEO29913.1]
  F0M21_18090 [QEO32423.1]
  F0M21_03840 [QEO29804.1]
  F0M21_10030 [QEO30945.1]
GT4
  F0M21_16265 [QEO32080.1]
  F0M21_16255 [QEO32078.1]
  F0M21_19265 [QEO32633.1]
  F0M21_16795 [QEO32182.1]
  F0M21_16820 [QEO32187.1]
  F0M21_10585 (BshA) [QEO31041.1]
  F0M21_19250 [QEO32630.1]
GT8
  F0M21_18310 [QEO32463.1]
GT26
  F0M21_16890 [QEO32201.1]
GT28
  F0M21_07725 (MurG) [QEO30512.1]
  F0M21_10280 [QEO30985.1]
GT51
  F0M21_05280 [QEO30057.1]
  F0M21_14680 [QEO31782.1]
  F0M21_10515 [QEO31027.1]
  F0M21_17795 [QEO32370.1]
GT119
  F0M21_18160 [QEO32436.1]
  F0M21_07720 (SpovE) [QEO30511.1]
  F0M21_17305 (FtsW) [QEO32277.1]
  F0M21_07540 [QEO30476.1]
GT122
  F0M21_16250 [QEO32077.1]
GTnc
  F0M21_03845 [QEO29805.1]
  F0M21_03835 [QEO29803.1]
  F0M21_18030 [QEO32412.1]
PL1
  F0M21_18645 [QEO32524.1]
  F0M21_03925 [QEO29819.1]
PL9
  F0M21_16645 [QEO32152.1]
CE4
  F0M21_12325 [QEO31370.1]
  F0M21_08460 [QEO30655.1]
  F0M21_04160 (PdaA) [QEO29866.1]
  F0M21_00945 (PdaB) [QEO29294.1]
  F0M21_05035 [QEO30012.1]
CE7
  F0M21_01725 [QEO29423.1]
CE9
  F0M21_16550 (NagA) [QEO32133.1]
CE14
  F0M21_10590 (Bshb1) [QEO31042.1]
AA10
  F0M21_08980 [QEO30753.1]
CBM50
  F0M21_07085 [QEO32748.1]
  F0M21_06390 [QEO30261.1]
  F0M21_10855 [QEO31093.1]
  F0M21_06485 [QEO30277.1]
  F0M21_12790 (SafA) [QEO31455.1]
  F0M21_12930 [QEO31481.1]
CBM50+CBM50
  F0M21_09685 [QEO30884.1]
  F0M21_04930 [QEO29991.1]
CBM50+CBM50+CBM50+CBM50
  F0M21_09805 [QEO30907.1]
CBM50+CBM50+CBM50+CBM50+CBM50
  F0M21_04900 [QEO29985.1]
CBM50+CBM50+GH18
  F0M21_00115 [QEO29156.1]
  F0M21_06705 [QEO30321.1]

The entry described above is Bacillus velezensis SYP-B637.